Organism: Sus scrofa

Ligands in cell-cell communication lists:
1. APLP1: listed by ConnectomeDB2025; inferred from the human pair; PMID 34958801
2. APLP2: listed by ConnectomeDB2025; inferred from the human pair; PMID 34958801
3. APP (Amyloid-beta precursor protein): listed by ConnectomeDB2025; inferred from the human pair; PMID 34958801
4. PTPRG: listed by ConnectomeDB2025; inferred from the human pair; PMID 20133774

Receptor: CNTN5